# Dhtkd1
Organism: Mus musculus (translated from human by orthology)
Evidence: text mining, prediction, high-throughput screens or automatic expansion of pathway diagrams; not curated as such by hand
Identifier: A2ATU0
Protein name: 2-oxoadipate dehydrogenase complex component E1

Text-mined or predicted regulation:
- Transcription factors without a cited paper, each regulates transcription of Dhtkd1: Ctcf, E2f1, E2f4, Ets1, Fos, Foxa1, Foxp1, Gata3, Runx1, Spi1, Tal1, Tfap2c [PAZAR, DoRothEA confidence D]; Egr1 [JASPAR, PAZAR, DoRothEA confidence C]